Sphingolipid metabolism in Debaryomyces fabryi

Class: Lipid metabolism. Proteins placed by automatic annotation (unreviewed entries).

Member: 3-dehydrosphinganine reductase (EC 1.1.1.102). Genes: AC631_01490 (A0A0V1Q2V3)
  sphinganine + NADP(+) = 3-oxosphinganine + NADPH + H(+) [RHEA:22640]
Member: sphingolipid 8-(E)-desaturase (EC 1.14.19.18). Genes: AC631_03978 (A0A0V1PVR4)
  an N-acylsphing-4-enine + 2 Fe(II)-[cytochrome b5] + O2 + 2 H(+) = a (4E,8E)-4-sphinga-4,8-dienine ceramide + 2 Fe(III)-[cytochrome b5] + 2 H2O [RHEA:46280]
Member: sphingolipid 4-desaturase (EC 1.14.19.17). Genes: AC631_02419 (A0A0V1Q046)
  an N-acylsphinganine + 2 Fe(II)-[cytochrome b5] + O2 + 2 H(+) = an N-acylsphing-4-enine + 2 Fe(III)-[cytochrome b5] + 2 H2O [RHEA:46544]
Other members. Genes: AC631_04163 (A0A0V1PV14)
